Pathway: Inositol phosphate metabolism - Fictibacillus phosphorivorans
KEGG pathway fpn00562
Organism: Fictibacillus phosphorivorans (Prokaryotes > Bacteria > Bacilli > Fictibacillus)
Derived from the reference map by orthology, which does not show that the pathway is active here.
Class: Metabolism > Carbohydrate metabolism

[Reactions]
1D-myo-Inositol 3-phosphate => myo-Inositol. 1D-myo-Inositol 3-phosphate + H2O <=> myo-Inositol + Orthophosphate (R01187, EC 3.1.3.25). Catalysed by myo-inositol-1(or 4)-monophosphatase: ABE65_007890.
Inositol 1-phosphate => myo-Inositol. Inositol 1-phosphate + H2O <=> myo-Inositol + Orthophosphate (R01185, EC 3.1.3.25). Catalysed by myo-inositol-1(or 4)-monophosphatase: ABE65_007890.
Glycerone phosphate => D-Glyceraldehyde 3-phosphate. D-Glyceraldehyde 3-phosphate <=> Glycerone phosphate (R01015, EC 5.3.1.1). Catalysed by triosephosphate isomerase (TIM): tpiA (ABE65_017175).
myo-Inositol 4-phosphate => myo-Inositol. myo-Inositol 4-phosphate + H2O <=> myo-Inositol + Orthophosphate (R01186, EC 3.1.3.25). Catalysed by myo-inositol-1(or 4)-monophosphatase: ABE65_007890.
scyllo-Inositol <=> 2,4,6/3,5-Pentahydroxycyclohexanone. scyllo-Inositol + NADP+ <=> 2,4,6/3,5-Pentahydroxycyclohexanone + NADPH + H+ (R09954, EC 1.1.1.-). Catalysed by scyllo-inositol 2-dehydrogenase (NADP+): ABE65_006070.
